# Vesicle trafficking > post-Golgi trafficking > target membrane fusion > membrane fusion complexes > Qb-type SNARE components > NPSN-group component

Organism: Phyllostachys edulis
Source: MapMan bin assignment (PLAZA 5.0)

Genes assigned to this bin (8):
PH02Gene17957, PH02Gene19777, PH02Gene20656, PH02Gene28967, PH02Gene35764, PH02Gene37273, PH02Gene45980, PH02Gene49910

Identifier: 22.3.5.1.2.4
Parent bin: Vesicle trafficking > post-Golgi trafficking > target membrane fusion > membrane fusion complexes > Qb-type SNARE components
